Sulfate assimilation in Zosterops lateralis melanops

Class: Sulfur metabolism. Proteins placed by automatic annotation (unreviewed entries).

Other members. Genes: ENSZLMG00000013790.1 (A0A8D2PW34), ENSZLMG00000011856.1 (A0A8D2QU68)
